Organism: Micromonospora coxensis. Proteins placed by automatic annotation (unreviewed entries).

Sub-pathway: 5-aminolevulinate from L-glutamyl-tRNA(Glu)
Step 1 of 2: glutamyl-tRNA reductase (EC 1.2.1.70). Genes: hemA (GA0070614_2659, A0A1C5IEX2)
  (S)-4-amino-5-oxopentanoate + tRNA(Glu) + NADP(+) = L-glutamyl-tRNA(Glu) + NADPH + H(+) [RHEA:12344]
Step 2 of 2: glutamate-1-semialdehyde 2,1-aminomutase (EC 5.4.3.8). Genes: hemL (GA0070614_3522, A0A1C5IXT2)
  (S)-4-amino-5-oxopentanoate = 5-aminolevulinate [RHEA:14265]

Sub-pathway: coproporphyrinogen-III from 5-aminolevulinate
Step 1 of 4: porphobilinogen synthase (EC 4.2.1.24). Genes: GA0070614_2656 (A0A1C5IDW9)
  2 5-aminolevulinate = porphobilinogen + 2 H2O + H(+) [RHEA:24064]
Step 4 of 4: uroporphyrinogen decarboxylase (EC 4.1.1.37). Genes: hemE (GA0070614_4851, A0A1C5JMI1)
  uroporphyrinogen III + 4 H(+) = coproporphyrinogen III + 4 CO2 [RHEA:19865]

Pathway: protoporphyrin-IX biosynthesis (porphyrin-containing compound metabolism) in Micromonospora coxensis.
